Clusters of the STRING functional association network
Organism: Glycine max
Each line gives the genes, then the name.

A0A0R0ETT1, A0A0R0G738, A0A0R0I0D3, A0A0R0K3Q6, C6TD20_SOYBN, I1JN31_SOYBN, I1KW08_SOYBN, I1MVQ7_SOYBN, I1N1I2_SOYBN, K7LU10_SOYBN -> Acid phosphatase, class B-like, and Pyroglutamyl peptidase
A0A0R0ETT1, A0A0R0K3Q6, I1JN31_SOYBN, I1MVQ7_SOYBN, I1N1I2_SOYBN -> Mixed, incl. Pyroglutamyl peptidase, and Positive regulation of brassinosteroid mediated signaling pathway
LOC100792167, A0A0R0ETR9, A0A0R0EU05, LOC100778395, LOC100778907, A0A0R0H3W5, A0A0R0IPK3, A0A0R0JSZ6, LOC100787036, A0A0R0K477, LOC100796023, C6T8E8_SOYBN, I1JAU5_SOYBN, I1JDT8_SOYBN, I1JJH5_SOYBN, I1JTZ0_SOYBN, I1KFU7_SOYBN, I1KNF9_SOYBN, I1LFT0_SOYBN, I1LVH8_SOYBN, I1LZS8_SOYBN, I1M627_SOYBN, I1MIX5_SOYBN, I1MR38_SOYBN, I1N509_SOYBN, I1N7R1_SOYBN, K7KA92_SOYBN, K7KSQ4_SOYBN, K7KT89_SOYBN, K7KYC4_SOYBN, K7L519_SOYBN, K7LE66_SOYBN, K7LVQ1_SOYBN, K7MDJ5_SOYBN, K7MHA2_SOYBN, K7MIS3_SOYBN, Q00M68_SOYBN -> Mixed, incl. Chloride channel, core, and S-type anion channel
LOC100792167, A0A0R0ETR9, A0A0R0EU05, LOC100778395, LOC100778907, A0A0R0IPK3, A0A0R0JSZ6, A0A0R0K477, LOC100796023, C6T8E8_SOYBN, I1JAU5_SOYBN, I1JDT8_SOYBN, I1JJH5_SOYBN, I1JTZ0_SOYBN, I1KFU7_SOYBN, I1KNF9_SOYBN, I1LFT0_SOYBN, I1LVH8_SOYBN, I1LZS8_SOYBN, I1M627_SOYBN, I1N509_SOYBN, I1N7R1_SOYBN, K7KA92_SOYBN, K7KT89_SOYBN, K7KYC4_SOYBN, K7L519_SOYBN, K7LE66_SOYBN, K7LVQ1_SOYBN, K7MDJ5_SOYBN, K7MHA2_SOYBN, K7MIS3_SOYBN, Q00M68_SOYBN -> Mixed, incl. Chloride channel, core, and Peptide catabolic process
LOC100792167, A0A0R0ETR9, A0A0R0EU05, LOC100778395, LOC100778907, A0A0R0IPK3, A0A0R0JSZ6, A0A0R0K477, LOC100796023, C6T8E8_SOYBN, I1JAU5_SOYBN, I1JJH5_SOYBN, I1JTZ0_SOYBN, I1KFU7_SOYBN, I1LFT0_SOYBN, I1LVH8_SOYBN, I1LZS8_SOYBN, I1M627_SOYBN, I1N7R1_SOYBN, K7KA92_SOYBN, K7KT89_SOYBN, K7L519_SOYBN, K7LE66_SOYBN, K7MDJ5_SOYBN, K7MHA2_SOYBN, K7MIS3_SOYBN, Q00M68_SOYBN -> Mixed, incl. Chloride channel, core, and Transporter associated domain
LOC100792167, A0A0R0ETR9, LOC100778395, LOC100778907, A0A0R0IPK3, A0A0R0K477, LOC100796023, I1JAU5_SOYBN, I1JJH5_SOYBN, I1JTZ0_SOYBN, I1KFU7_SOYBN, I1LFT0_SOYBN, I1LZS8_SOYBN, I1M627_SOYBN, I1N7R1_SOYBN, K7KT89_SOYBN, K7L519_SOYBN, K7LE66_SOYBN, K7MHA2_SOYBN, K7MIS3_SOYBN -> Chloride channel, core, and Transporter associated domain
LOC100792167, A0A0R0ETR9, A0A0R0K477, LOC100796023, I1JAU5_SOYBN, I1JTZ0_SOYBN, I1KFU7_SOYBN, I1LFT0_SOYBN, I1LZS8_SOYBN, I1M627_SOYBN, K7KT89_SOYBN, K7LE66_SOYBN, K7MHA2_SOYBN, K7MIS3_SOYBN -> Chloride, and Aminopeptidase N-type
A0A0R0K477, LOC100796023, I1JAU5_SOYBN, I1LFT0_SOYBN, I1M627_SOYBN, K7MHA2_SOYBN -> Chloride, and Aminopeptidase N-type
A0A0R0F4L3, LOC100816561, SPX6, LOC100807710, A0A0R0HNP3, A0A0R0JWX4, LOC100813789, I1J9X0_SOYBN, LBD23, I1LCS9_SOYBN, I1LH74_SOYBN, I1LTK6_SOYBN, I1LZZ3_SOYBN, I1MB91_SOYBN, I1MUY7_SOYBN, I1MVN0_SOYBN, I1N2U5_SOYBN, I1N7U7_SOYBN, I1NG19_SOYBN, K7LHL8_SOYBN, K7LLG5_SOYBN, K7LTM8_SOYBN, K7LZP3_SOYBN, K7M5P6_SOYBN -> Mixed, incl. Response to nitrate, and Transmembrane transporter binding
A0A0R0F4L3, SPX6, A0A0R0JWX4, LOC100813789, I1J9X0_SOYBN, LBD23, I1LCS9_SOYBN, I1LH74_SOYBN, I1LTK6_SOYBN, I1MUY7_SOYBN, I1MVN0_SOYBN, I1N7U7_SOYBN, I1NG19_SOYBN, K7LHL8_SOYBN, K7LLG5_SOYBN, K7LZP3_SOYBN, K7M5P6_SOYBN -> Mixed, incl. Transmembrane transporter binding, and Response to herbicide
A0A0R0F4L3, SPX6, A0A0R0JWX4, LOC100813789, I1J9X0_SOYBN, I1LCS9_SOYBN, I1LH74_SOYBN, I1LTK6_SOYBN, I1MUY7_SOYBN, I1N7U7_SOYBN, K7LHL8_SOYBN, K7LZP3_SOYBN -> Mixed, incl. Transmembrane transporter binding, and Response to herbicide
SPX6, I1J9X0_SOYBN, I1LCS9_SOYBN, I1MUY7_SOYBN, K7LZP3_SOYBN -> Transmembrane transporter binding, and Response to herbicide
LOC100807710, A0A0R0HNP3, I1MB91_SOYBN, I1N2U5_SOYBN, K7LTM8_SOYBN -> Nitrate transporter, and Ammonium transporter
LOC100801714, A0A0R0F7R0, A0A0R0IRV7, LOC100791110, A0A0R0K994, A0A0R0KM26, C6T5E6_SOYBN, C6TCU8_SOYBN, I1K7N9_SOYBN, I1KEV1_SOYBN, I1LED0_SOYBN, I1M9Q5_SOYBN, I1MJV5_SOYBN, K7K5Y7_SOYBN, K7LNH5_SOYBN, K7MMS9_SOYBN, K7N3A7_SOYBN -> Mixed, incl. tRNA methylthiolation, and MraW methylase family
A0A0R0E5C1, A0A0R0EHS1, A0A0R0F812, A0A0R0GRD6, A0A0R0HGQ8, A0A0R0HR11, A0A0R0HVN0, LOC100800002, LOC100801015, A0A0R0JSZ7, A0A0R0KP39, LOC100819973, A0A0R0KXY5, A0A0R4J5A3, I1JGQ5_SOYBN, I1JM17_SOYBN, I1KLG0_SOYBN, I1LL06_SOYBN, I1LXY0_SOYBN, I1M1K5_SOYBN, I1MT17_SOYBN, I1N8Q1_SOYBN, I1ND84_SOYBN, I1ND90_SOYBN, I1NHE6_SOYBN, K7KM24_SOYBN, K7KVS1_SOYBN, K7L888_SOYBN, K7LL84_SOYBN, K7LUZ5_SOYBN, K7LX88_SOYBN, K7MQY5_SOYBN, K7MTJ7_SOYBN, K7MY41_SOYBN, K7N0R1_SOYBN, K7N0R3_SOYBN, K7N1G9_SOYBN, K7N217_SOYBN, Q6X0N7_SOYBN -> Serine carboxypeptidase
A0A0R0EHS1, A0A0R0F812, A0A0R0GRD6, A0A0R0HGQ8, A0A0R0HR11, A0A0R0HVN0, LOC100801015, A0A0R0JSZ7, A0A0R0KP39, A0A0R0KXY5, A0A0R4J5A3, I1JGQ5_SOYBN, I1JM17_SOYBN, I1LL06_SOYBN, I1LXY0_SOYBN, I1M1K5_SOYBN, I1MT17_SOYBN, I1N8Q1_SOYBN, I1ND90_SOYBN, I1NHE6_SOYBN, K7KM24_SOYBN, K7KVS1_SOYBN, K7L888_SOYBN, K7LL84_SOYBN, K7LUZ5_SOYBN, K7LX88_SOYBN, K7MQY5_SOYBN, K7MTJ7_SOYBN, K7MY41_SOYBN, K7N0R1_SOYBN, K7N1G9_SOYBN, K7N217_SOYBN, Q6X0N7_SOYBN -> Serine carboxypeptidase
A0A0R0EHS1, A0A0R0F812, A0A0R0GRD6, A0A0R0HGQ8, A0A0R0HVN0, LOC100801015, A0A0R0KXY5, A0A0R4J5A3, I1JGQ5_SOYBN, I1JM17_SOYBN, I1LL06_SOYBN, I1LXY0_SOYBN, I1M1K5_SOYBN, I1N8Q1_SOYBN, I1ND90_SOYBN, K7KVS1_SOYBN, K7L888_SOYBN, K7LL84_SOYBN, K7MQY5_SOYBN, K7MY41_SOYBN, K7N0R1_SOYBN, K7N1G9_SOYBN, K7N217_SOYBN -> Serine carboxypeptidase
A0A0R0EHS1, A0A0R0F812, A0A0R0GRD6, A0A0R0HGQ8, A0A0R0HVN0, LOC100801015, A0A0R0KXY5, A0A0R4J5A3, I1JM17_SOYBN, I1N8Q1_SOYBN, I1ND90_SOYBN, K7KVS1_SOYBN, K7L888_SOYBN, K7MQY5_SOYBN, K7MY41_SOYBN, K7N0R1_SOYBN, K7N1G9_SOYBN, K7N217_SOYBN -> Serine carboxypeptidase
A0A0R0GRD6, A0A0R0HGQ8, A0A0R0HVN0, A0A0R0KXY5, A0A0R4J5A3, I1ND90_SOYBN, K7KVS1_SOYBN, K7MQY5_SOYBN, K7MY41_SOYBN, K7N0R1_SOYBN -> Serine carboxypeptidase
A0A0R0GRD6, A0A0R0HGQ8, A0A0R0HVN0, K7KVS1_SOYBN, K7N0R1_SOYBN -> Carboxypeptidase
A0A0R0F7R0, LOC100791110, C6TCU8_SOYBN, I1K7N9_SOYBN, I1LED0_SOYBN, I1M9Q5_SOYBN, I1MJV5_SOYBN, K7LNH5_SOYBN, K7MMS9_SOYBN, K7N3A7_SOYBN -> Mixed, incl. MraW methylase family, and RNA methyltransferase domain
A0A0R0EHS1, A0A0R0F812, LOC100801015, I1JM17_SOYBN, I1N8Q1_SOYBN, K7L888_SOYBN, K7N1G9_SOYBN, K7N217_SOYBN -> Serine carboxypeptidase
I1K7N9_SOYBN, I1MJV5_SOYBN, K7LNH5_SOYBN, K7MMS9_SOYBN, K7N3A7_SOYBN -> Mixed, incl. TRAM domain, and MraW methylase family
A0A0R0HR11, A0A0R0JSZ7, A0A0R0KP39, I1MT17_SOYBN, I1NHE6_SOYBN, K7KM24_SOYBN, K7LUZ5_SOYBN, K7LX88_SOYBN, K7MTJ7_SOYBN, Q6X0N7_SOYBN -> Serine carboxypeptidase
A0A0R0JSZ7, A0A0R0KP39, I1NHE6_SOYBN, K7KM24_SOYBN, K7LX88_SOYBN -> Serine carboxypeptidase
LOC106795462, LOC100805574, A0A0R0IE55, A0A0R0JAW3, A0A0R0JGI0, LOC100784169, C6F122_SOYBN, I1JAZ8_SOYBN, I1JHW4_SOYBN, I1JHW6_SOYBN, I1LM53_SOYBN, I1LMC4_SOYBN, I1LY82_SOYBN, I1MBW2_SOYBN, I1MH73_SOYBN, I1MSH3_SOYBN, I1MZE4_SOYBN, K7L2B6_SOYBN, K7MF98_SOYBN, HMGYA_SOYBN, HMGYB_SOYBN -> High mobility group protein HMGA, and Beta-galactosidase, beta-sandwich domain
A0A0R0F7R0, LOC100791110, C6TCU8_SOYBN, I1LED0_SOYBN, I1M9Q5_SOYBN -> Mixed, incl. MraW methylase family, and RNA methyltransferase domain
A0A0R0IFP2, A0A0R0J1M7, I1LL69_SOYBN, I1MM62_SOYBN, K7KKK0_SOYBN -> Galactose binding lectin domain, and Serine-type carboxypeptidase activity
A0A0R0IFM2, LOC100795798, I1K3X1_SOYBN, I1KSC6_SOYBN, I1L4V4_SOYBN, I1M0E8_SOYBN, I1M294_SOYBN, I1MED8_SOYBN, I1MY82_SOYBN, K7KTQ3_SOYBN, K7M6K7_SOYBN -> IQ domain-containing protein IQM, and Plant calmodulin-binding domain
A0A0R0IFM2, I1K3X1_SOYBN, I1KSC6_SOYBN, K7KTQ3_SOYBN, K7M6K7_SOYBN -> IQ domain-containing protein IQM, and Plant calmodulin-binding domain
I1L4V4_SOYBN, I1M0E8_SOYBN, I1M294_SOYBN, I1MED8_SOYBN, I1MY82_SOYBN -> Mixed, incl. Fibronectin type III-like domain, and IQ domain-containing protein IQM
A0A0R0J8D7, LOC100794284, LOC100776647, I1J8A9_SOYBN, I1JQP9_SOYBN, I1K2B5_SOYBN, I1K850_SOYBN, I1KBP5_SOYBN, I1KJK3_SOYBN, I1KNX2_SOYBN, I1LGJ5_SOYBN, I1LH87_SOYBN, I1LHW6_SOYBN, I1M5C4_SOYBN, I1M8S3_SOYBN, I1MCZ3_SOYBN, I1MK54_SOYBN, I1MNA3_SOYBN, I1MR81_SOYBN, I1MXJ1_SOYBN, I1NBA3_SOYBN, K7KLE0_SOYBN, K7KUJ3_SOYBN, K7L116_SOYBN -> Mixed, incl. PA domain superfamily, and Carbohydrate kinase
A0A0R0J8D7, LOC100794284, I1KJK3_SOYBN, I1LGJ5_SOYBN, I1M5C4_SOYBN, I1M8S3_SOYBN, I1MCZ3_SOYBN, I1MK54_SOYBN, I1MR81_SOYBN, I1MXJ1_SOYBN, K7L116_SOYBN -> Mixed, incl. Carbohydrate kinase, and Fatty acid omega-oxidation
I1KJK3_SOYBN, I1LGJ5_SOYBN, I1M5C4_SOYBN, I1M8S3_SOYBN, I1MK54_SOYBN, I1MR81_SOYBN -> Mixed, incl. Carbohydrate kinase, and Fatty acid omega-oxidation
LOC100776647, I1JQP9_SOYBN, I1K2B5_SOYBN, I1LHW6_SOYBN, I1MNA3_SOYBN, I1NBA3_SOYBN -> Cell wall polysaccharide catabolic process, and Mucilage extrusion from seed coat
LOC100818981, A0A0R0GIG5, LOC100814182, C6TDP1_SOYBN, I1JGA7_SOYBN, I1JT75_SOYBN, I1JT76_SOYBN, I1LE69_SOYBN, I1LUT3_SOYBN, I1M3G2_SOYBN, I1ND69_SOYBN, K7LUQ1_SOYBN, K7MNX9_SOYBN, Q00M84_SOYBN -> Mixed, incl. Cellular response to water stimulus, and Beta-galactosidase
A0A0R0GIG5, LOC100814182, I1LE69_SOYBN, K7LUQ1_SOYBN, Q00M84_SOYBN -> Mixed, incl. Aldo-keto reductase family 4A/B, and Cellular response to water stimulus
LOC100818981, I1JT75_SOYBN, I1JT76_SOYBN, I1ND69_SOYBN, K7MNX9_SOYBN -> Beta-galactosidase, and Plasmodesmata-mediated intercellular transport
GA20OX6, A0A0R0HCC6, LOC100820276, LOC100790323, A0A0R0JN88, A0A0R0JR20, GMCYP4, A0A0R0KI66, A0A0R0KPC9, LOC100500307, A0A368UI30, C6TMF0_SOYBN, I1J5R4_SOYBN, I1J9B5_SOYBN, I1JD68_SOYBN, I1JN35_SOYBN, I1JRW1_SOYBN, I1JXP6_SOYBN, I1K341_SOYBN, I1KBR3_SOYBN, I1KBY4_SOYBN, I1KFC0_SOYBN, I1KQJ1_SOYBN, I1KS46_SOYBN, I1KXK7_SOYBN, I1L9J0_SOYBN, I1LA88_SOYBN, GMCUPIN10.5, I1LRR3_SOYBN, I1LUA5_SOYBN, I1M3Z4_SOYBN, I1MAZ6_SOYBN, I1MF33_SOYBN, I1MGK2_SOYBN, I1N029_SOYBN, I1N4I2_SOYBN, I1N4Y5_SOYBN, I1N7F0_SOYBN, I1N8P9_SOYBN, GMCUPIN19.15, I1NF01_SOYBN, I1NFD1_SOYBN, K7KLN1_SOYBN, K7KNE1_SOYBN, K7KV21_SOYBN, K7MYB6_SOYBN, pgip4 -> Mostly uncharacterized, incl. Serine carboxypeptidases, histidine active site, and Villin headpiece
GA20OX6, A0A0R0HCC6, LOC100820276, A0A0R0JR20, GMCYP4, A0A0R0KI66, A0A0R0KPC9, LOC100500307, A0A368UI30, C6TMF0_SOYBN, I1J5R4_SOYBN, I1J9B5_SOYBN, I1JN35_SOYBN, I1JRW1_SOYBN, I1JXP6_SOYBN, I1KBR3_SOYBN, I1KBY4_SOYBN, I1KQJ1_SOYBN, I1KS46_SOYBN, I1L9J0_SOYBN, I1LA88_SOYBN, GMCUPIN10.5, I1MGK2_SOYBN, I1N4Y5_SOYBN, I1N7F0_SOYBN, I1N8P9_SOYBN, GMCUPIN19.15, I1NF01_SOYBN, I1NFD1_SOYBN, K7KLN1_SOYBN, K7KV21_SOYBN, pgip4 -> Mixed, incl. Serine carboxypeptidases, histidine active site, and Gibberellin 20-oxidase activity
